Pathway: Cysteine and methionine metabolism - Candidatus Viadribacter manganicus
KEGG pathway cbot00270
Organism: Candidatus Viadribacter manganicus (Prokaryotes > Bacteria > Alphaproteobacteria > Viadribacter)
The steps and any description are KEGG's general ones. This genome's genes are matched to them by orthology.
Class: Metabolism > Amino acid metabolism

## Methionine degradation (module M00035, complete in this genome)
1. L-Methionine => S-Adenosyl-L-methionine. Orthophosphate + Diphosphate + S-Adenosyl-L-methionine <=> ATP + L-Methionine + H2O (R00177, EC 2.5.1.6). Catalysed by S-adenosylmethionine synthetase: ATE48_10045.
2. S-Adenosyl-L-methionine => S-Adenosyl-L-homocysteine. S-Adenosyl-L-methionine + DNA cytosine <=> S-Adenosyl-L-homocysteine + 5-Methylcytosine in DNA (R04858, EC 2.1.1.37). Catalysed by DNA (cytosine-5)-methyltransferase 1: ATE48_04975.
3. S-Adenosyl-L-homocysteine => L-Homocysteine. S-Adenosyl-L-homocysteine + H2O <=> Adenosine + L-Homocysteine (R00192, EC 3.13.2.1). Catalysed by adenosylhomocysteinase: ATE48_12295.
4. L-Serine + L-Homocysteine => L-Cystathionine. L-Serine + L-Homocysteine <=> L-Cystathionine + H2O (R01290, EC 4.2.1.22). Catalysed by cystathionine beta-synthase: ATE48_15455.

## Cysteine biosynthesis, serine => cysteine (module M00021, complete in this genome)
1. L-Serine <=> O-Acetyl-L-serine. L-Serine + Acetyl-CoA <=> O-Acetyl-L-serine + CoA (R00586, EC 2.3.1.30). Catalysed by serine O-acetyltransferase: ATE48_17090.
2. O-Acetyl-L-serine + Hydrogen sulfide => L-Cysteine. O-Acetyl-L-serine + Hydrogen sulfide <=> L-Cysteine + Acetate (R00897, EC 2.5.1.47). Catalysed by cysteine synthase: ATE48_18150.

## Methionine biosynthesis, aspartate => homoserine => methionine (module M00017, partly present)
1. L-Aspartate => 4-Phospho-L-aspartate. ATP + L-Aspartate <=> ADP + 4-Phospho-L-aspartate (R00480, EC 2.7.2.4). Catalysed by aspartate kinase: ATE48_19190.
2. 4-Phospho-L-aspartate => L-Aspartate 4-semialdehyde. L-Aspartate 4-semialdehyde + Orthophosphate + NADP+ <=> 4-Phospho-L-aspartate + NADPH + H+ (R02291, EC 1.2.1.11). Catalysed by aspartate-semialdehyde dehydrogenase: ATE48_08660, ATE48_12315.
3. L-Aspartate 4-semialdehyde <=> L-Homoserine. L-Homoserine + NAD+ <=> L-Aspartate 4-semialdehyde + NADH + H+ (R01773, EC 1.1.1.3). Catalysed by homoserine dehydrogenase: ATE48_01005. Alternatively: L-Homoserine + NADP+ <=> L-Aspartate 4-semialdehyde + NADPH + H+ (R01775, EC 1.1.1.3). Catalysed by homoserine dehydrogenase: ATE48_01005.
4. L-Homoserine <=> O-Succinyl-L-homoserine. Succinyl-CoA + L-Homoserine <=> CoA + O-Succinyl-L-homoserine (R01777, EC 2.3.1.46). Catalysed by homoserine O-acetyltransferase/O-succinyltransferase: ATE48_14460, ATE48_08985, metX (ATE48_05330).
5. O-Succinyl-L-homoserine => L-Cystathionine. O-Succinyl-L-homoserine + L-Cysteine <=> L-Cystathionine + Succinate (R03260, EC 2.5.1.48). Catalysed by cystathionine gamma-synthase: ATE48_08980.
6. From the product of step 3: L-Homoserine => O-Phospho-L-homoserine. Reaction R01771. No gene is listed for this step.
7. O-Phospho-L-homoserine => L-Cystathionine. Reaction R13363. No gene is listed for this step.
8. L-Cystathionine => L-Homocysteine. Reaction R01286. No gene is listed for this step.
9. L-Homocysteine => L-Methionine. 5-Methyltetrahydrofolate + L-Homocysteine <=> Tetrahydrofolate + L-Methionine (R00946, EC 2.1.1.13). Catalysed by 5-methyltetrahydrofolate--homocysteine methyltransferase: ATE48_05410, ATE48_05420.

## Further reactions
  5'-Methylthioadenosine => S-Methyl-5-thio-D-ribose 1-phosphate. 5'-Methylthioadenosine + Orthophosphate <=> Adenine + S-Methyl-5-thio-D-ribose 1-phosphate (R01402, EC 2.4.2.28). Catalysed by purine-nucleoside/S-methyl-5'-thioadenosine phosphorylase / adenosine deaminase: ATE48_14985.
  4-Methylthio-2-oxobutanoic acid => L-Methionine. 4-Methylthio-2-oxobutanoic acid + L-Glutamate <=> L-Methionine + 2-Oxoglutarate (R07396, EC 2.6.1.57). Catalysed by aromatic-amino-acid transaminase: ATE48_06640.
  L-Cystathionine <=> L-Cysteine. L-Cystathionine + H2O <=> L-Cysteine + Ammonia + 2-Oxobutanoate (R01001, EC 4.4.1.1). Catalysed by cystathionine gamma-lyase: ATE48_15460.
  L-Homoserine => O-Acetyl-L-homoserine. Acetyl-CoA + L-Homoserine <=> CoA + O-Acetyl-L-homoserine (R01776, EC 2.3.1.31). Catalysed by homoserine O-acetyltransferase/O-succinyltransferase: ATE48_14460, ATE48_08985, metX.
  O-Acetyl-L-homoserine => L-Homocysteine. O-Acetyl-L-homoserine + Thiosulfate + Thioredoxin + H+ <=> L-Homocysteine + Sulfite + Thioredoxin disulfide + Acetate (R02026). Catalysed by cystathionine gamma-synthase: ATE48_08980.
  O-Acetyl-L-homoserine => L-Cystathionine. O-Acetyl-L-homoserine + L-Cysteine <=> L-Cystathionine + Acetate (R03217, EC 2.5.1.48). Catalysed by cystathionine gamma-synthase: ATE48_08980.
  O-Succinyl-L-homoserine => 2-Oxobutanoate. O-Succinyl-L-homoserine + H2O <=> 2-Oxobutanoate + Succinate + Ammonia (R00999, EC 2.5.1.48). Catalysed by cystathionine gamma-synthase: ATE48_08980.
  2-Oxobutanoate <=> (S)-2-Aminobutanoate. (S)-2-Aminobutanoate + 2-Oxoglutarate <=> 2-Oxobutanoate + L-Glutamate (R10991, EC 2.6.1.42). Catalysed by branched-chain amino acid aminotransferase: ATE48_10710, ATE48_15085.
  (S)-2-Aminobutanoate => gamma-L-Glutamyl-L-2-aminobutyrate. ATP + L-Glutamate + (S)-2-Aminobutanoate <=> ADP + Orthophosphate + gamma-L-Glutamyl-L-2-aminobutyrate (R10993, EC 6.3.2.2). Catalysed by glutamate---cysteine ligase: ATE48_03560.
  gamma-L-Glutamyl-L-2-aminobutyrate => Ophthalmate. ATP + gamma-L-Glutamyl-L-2-aminobutyrate + Glycine <=> ADP + Orthophosphate + Ophthalmate (R10994, EC 6.3.2.3). Catalysed by glutathione synthase: ATE48_19115.
  O-Succinyl-L-homoserine => L-Homocysteine. O-Succinyl-L-homoserine + Hydrogen sulfide <=> L-Homocysteine + Succinate (R01288, EC 2.5.1.48). Catalysed by cystathionine gamma-synthase: ATE48_08980.
  L-Cysteine <=> Pyruvate. L-Cysteine + H2O <=> Hydrogen sulfide + Pyruvate + Ammonia (R00782, EC 4.4.1.1). Catalysed by cystathionine gamma-lyase: ATE48_15460.
  3-Sulfino-L-alanine => 3-Sulfinylpyruvate. 3-Sulfino-L-alanine + 2-Oxoglutarate <=> 3-Sulfinylpyruvate + L-Glutamate (R02619, EC 2.6.1.1). Catalysed by aspartate aminotransferase: ATE48_14295.
  Mercaptopyruvate => Pyruvate. Mercaptopyruvate + Thioredoxin <=> Hydrogen sulfide + Pyruvate + Thioredoxin disulfide (R03105, EC 2.8.1.2). Catalysed by thiosulfate/3-mercaptopyruvate sulfurtransferase: sseA (ATE48_00200).
  L-Cysteine <=> Mercaptopyruvate. L-Cysteine + 2-Oxoglutarate <=> Mercaptopyruvate + Glutamate (R00896, EC 2.6.1.1). Catalysed by aspartate aminotransferase: ATE48_14295.
  L-Cysteate <=> 3-Sulfopyruvate. L-Cysteate + 2-Oxoglutarate <=> 3-Sulfopyruvate + L-Glutamate (R02433, EC 2.6.1.1). Catalysed by aspartate aminotransferase: ATE48_14295.
  L-Cystine => Thiocysteine. L-Cystine + H2O <=> Pyruvate + Ammonia + Thiocysteine (R02408, EC 4.4.1.1). Catalysed by cystathionine gamma-lyase: ATE48_15460.
  L-Serine => Dehydroalanine. L-Serine <=> Dehydroalanine + H2O (R00590, EC 4.3.1.17). Catalysed by L-serine dehydratase: ATE48_17675.
  O-Phospho-L-serine <=> 3-Phosphonooxypyruvate. O-Phospho-L-serine + 2-Oxoglutarate <=> 3-Phosphonooxypyruvate + L-Glutamate (R04173, EC 2.6.1.52). Catalysed by phosphoserine aminotransferase: ATE48_04615.
  3-Phosphonooxypyruvate <=> 3-Phospho-D-glycerate. 3-Phospho-D-glycerate + NAD+ <=> 3-Phosphonooxypyruvate + NADH + H+ (R01513, EC 1.1.1.95). Catalysed by D-3-phosphoglycerate dehydrogenase / 2-oxoglutarate reductase: ATE48_04610.
  O-Phospho-L-serine => L-Cysteine. O-Phospho-L-serine + Hydrogen sulfide <=> L-Cysteine + Orthophosphate (R07274, EC 2.5.1.47). Catalysed by cysteine synthase: ATE48_18150.
  L-Methionine S-oxide => L-Methionine. L-Methionine + Thioredoxin disulfide + H2O <=> L-Methionine S-oxide + Thioredoxin (R02025, EC 1.8.4.14). Catalysed by L-methionine (R)-S-oxide reductase: ATE48_14530.
  (2R)-3-Sulfolactate <=> 3-Sulfopyruvate. (2R)-3-Sulfolactate + NAD+ <=> 3-Sulfopyruvate + NADH + H+ (R07136, EC 1.1.1.37). Catalysed by malate dehydrogenase: ATE48_10030.

## Modules complete in this genome
  Cysteine biosynthesis, serine => cysteine (M00021)
  Methionine degradation (M00035)
  Cysteine biosynthesis, homocysteine + serine => cysteine (M00338)
